phaeogem Chordaria linearis: gondoate biosynthesis (anaerobic)
Organism: Chordaria linearis
4 reactions and 24 genes.

1. RXN-16629
   an oleoyl-[acp] + a malonyl-[acp] + H+ -> an (11Z)-3-oxo-icos-11-enoyl-[acp] + a soluble [acyl-carrier protein] + CO2  (cytosol)
   Genes: (C_linearis_contig3_7564_1 and C_linearis_contig25_6445_1) or (C_linearis_contig25_6445_1) or (C_linearis_contig3_7564_1) or (C_linearis_contig20_5153_1 and C_linearis_contig45_10891_1) or (C_linearis_contig29_7309_1) or (C_linearis_contig3_7565_1) or (C_linearis_contig2_4990_1) or (C_linearis_contig25_6485_1) or (C_linearis_contig20_5153_1 and C_linearis_contig45_10891_1 and C_linearis_contig45_10890_1) or (C_linearis_contig7_14564_1)

2. RXN-16630
   H+ + an (11Z)-3-oxo-icos-11-enoyl-[acp] + NADPH -> a (3R,11Z)-3-hydroxy-icos-11-enoyl-[acp] + NADP+  (cytosol)
   Genes: (C_linearis_contig51_11906_1) or (C_linearis_contig51_11884_1) or (C_linearis_contig75_15067_1) or (C_linearis_contig45_10961_1) or (C_linearis_contig5_11580_1) or (C_linearis_contig28_7260_1) or (C_linearis_contig27_6790_1) or (C_linearis_contig6_13133_1) or (C_linearis_contig51_11906_1 and C_linearis_contig8_15688_1) or (C_linearis_contig29_7376_1)

3. RXN-16631
   a (3R,11Z)-3-hydroxy-icos-11-enoyl-[acp] -> a (2E,11Z)-icosa-2,11-dienoyl-[acp] + H2O  (cytosol)
   Genes: C_linearis_contig114_1592_1

4. RXN-16632
   a (2E,11Z)-icosa-2,11-dienoyl-[acp] + NADH + H+ -> a gondoyl-[acp] + NAD+  (cytosol)
   Genes: (C_linearis_contig1_141_1) or (C_linearis_contig25_6332_1) or (C_linearis_contig10_651_1)